caffeoylglucarate biosynthesis

Organism: Zea mays Ms71
Source: MaizeGDB_E2P2_Ms71 E2P2 pathway table (computationally predicted pathway/genome database)

Steps:
1. trans-caffeate + coenzyme A + ATP => (E)-caffeoyl-CoA + AMP + diphosphate (EC 6.2.1.12; RXN-1126)
   enzyme: 4-coumarate--CoA ligase, encoded by Zm00035ab002570, Zm00035ab004580, Zm00035ab041820, Zm00035ab050390, Zm00035ab183470, Zm00035ab193930, Zm00035ab241470, Zm00035ab310000, Zm00035ab403950, Zm00035ab418330
2. (E)-caffeoyl-CoA + L-quinate <=> chlorogenate + coenzyme A (EC 2.3.1; RXN-2622)
   no enzyme is linked to this step in the database
3. D-glucarate + chlorogenate => 2-O-caffeoylglucarate + L-quinate (EC 2.3.1.98; 2.3.1.98-RXN)
   enzyme: chlorogenate--glucarate O-hydroxycinnamoyltransferase, encoded by Zm00035ab115990, Zm00035ab233570, Zm00035ab255420

Genes (13): Zm00035ab002570, Zm00035ab004580, Zm00035ab041820, Zm00035ab050390, Zm00035ab183470, Zm00035ab193930, Zm00035ab241470, Zm00035ab310000, Zm00035ab403950, Zm00035ab418330, Zm00035ab115990, Zm00035ab233570, Zm00035ab255420

Identifier: PWY-6673
Pathway class: Phenylpropanoid Derivative Biosynthesis
Linked pathways: trans-caffeate -> phenylpropanoid biosynthesis, initial reactions
Evidence in the reference record: computational

Summary (from the reference record of this pathway):
In Solanum lycopersicum cotyledons, the major intermediates of phenylpropanoid metabolism are chlorogenic acid and 2-O-caffeoylglucarate. In quantitative analysis these two compounds appear to be in a precursor-product relation. Protein extracts of tomato cotyledons were able to catalyze the formation of caffeoylglucaric acid when chlorogenic acid was supplied as the acyl donor [PMID 16665274]. Glucaric acid is the oxidation product of glucose and 2-O-caffeoylglucarate is the acylated product. The biosynthesis of the hydrocinnamic acid esters has for long been thought be similar to the caffeic acid ester, the chlorogenic acid. Alternate routes of enzymic synthesis are being pursued such as the possibility of chlorogenic acid acting as an acyl donor molecule for caffeoyltransferases [PMID 16667263]. Leaves of Solanum lycopersicum plants accumulate caffeate esters with quinate, glucarate and galactarate. These esters are formed by the action of three enzymes; caffeate CoA ligase, caffeoyl-CoA quinate caffeoyltransferase and chlorogenate-glucarate caffeoyltransferase as shown in the above pathway [PMID 20880851].
